Phytohormone action > auxin > transport > auxin efflux transporter (PILS)
Eragrostis curvula, MapMan bin assignment (PLAZA 5.0)

Identifier: 11.2.4.2
Parent bin: Phytohormone action > auxin > transport

Genes assigned to this bin (12):
EJB05_08165, EJB05_13052, EJB05_13064, EJB05_18561, EJB05_20840, EJB05_43548, EJB05_43549, EJB05_43894, EJB05_43895, EJB05_43896, EJB05_43904, EJB05_43914
